Hydrogen sulfide biosynthesis in Aristophania vespae

Class: Sulfur metabolism. Proteins placed by automatic annotation (unreviewed entries).

Sub-pathway: sulfite from sulfate
Step 1 of 3: sulfate adenylyltransferase (EC 2.7.7.4); adenylyl-sulfate kinase (EC 2.7.1.25). Genes: cysC (GT348_07960, A0A6P1NI09)
  sulfate + ATP + H(+) = adenosine 5'-phosphosulfate + diphosphate [RHEA:18133]
  adenosine 5'-phosphosulfate + ATP = 3'-phosphoadenylyl sulfate + ADP + H(+) [RHEA:24152]
